Pathway: Cyanoamino acid metabolism - Helicobacter pullorum
KEGG pathway hpul00460
Organism: Helicobacter pullorum (Prokaryotes > Bacteria > Campylobacterota > Helicobacter)
Genes are placed on KEGG's reference pathway by orthology. The organism may not use every step.
Only part of this genome's gene assignments is listed here.
Class: Metabolism > Metabolism of other amino acids

## Reactions
- L-Asparagine => L-Aspartate. L-Asparagine + H2O <=> L-Aspartate + Ammonia (R00485, EC 3.5.1.1). Catalysed by L-asparaginase: ansB (NCTC13154_01425).
- Glycine <=> L-Serine. 5,10-Methylenetetrahydrofolate + Glycine + H2O <=> Tetrahydrofolate + L-Serine (R00945, EC 2.1.2.1). Catalysed by glycine hydroxymethyltransferase: glyA (NCTC13154_01060).
